# Valine, leucine and isoleucine biosynthesis - Aeromonas salmonicida subsp. salmonicida A449
KEGG pathway asa00290
Organism: Aeromonas salmonicida subsp. salmonicida A449 (Prokaryotes > Bacteria > other Gammaproteobacteria > Aeromonas)
Genes are placed on KEGG's reference pathway by orthology. The organism may not use every step.
Class: Metabolism > Amino acid metabolism

Valine/isoleucine biosynthesis, pyruvate => valine / 2-oxobutanoate => isoleucine (module M00019, complete in this genome)
Step 1: Pyruvate => (S)-2-Acetolactate. (S)-2-Acetolactate + CO2 <=> 2 Pyruvate (R00226, EC 2.2.1.6). Catalysed by acetolactate synthase I/II/III large subunit: ilvG (ASA_0119), ilvI (ASA_3404); acetolactate synthase I/III small subunit: ilvH (ASA_3403); acetolactate synthase II small subunit: ilvM (ASA_0120).
Step 2: (S)-2-Acetolactate <=> 3-Hydroxy-3-methyl-2-oxobutanoic acid (R05071, EC 1.1.1.86). Catalysed by ketol-acid reductoisomerase: ilvC (ASA_4236).
Step 3: 3-Hydroxy-3-methyl-2-oxobutanoic acid <=> (R)-2,3-Dihydroxy-3-methylbutanoate. (R)-2,3-Dihydroxy-3-methylbutanoate + NADP+ <=> 3-Hydroxy-3-methyl-2-oxobutanoic acid + NADPH + H+ (R04440, EC 1.1.1.86). Catalysed by ketol-acid reductoisomerase: ilvC.
- Alternative to steps 2-3: (S)-2-Acetolactate => (R)-2,3-Dihydroxy-3-methylbutanoate. (R)-2,3-Dihydroxy-3-methylbutanoate + NADP+ <=> (S)-2-Acetolactate + NADPH + H+ (R04439, EC 1.1.1.86). Catalysed by ketol-acid reductoisomerase: ilvC.
Step 4: (R)-2,3-Dihydroxy-3-methylbutanoate => 3-Methyl-2-oxobutanoic acid. (R)-2,3-Dihydroxy-3-methylbutanoate <=> 3-Methyl-2-oxobutanoic acid + H2O (R04441, EC 4.2.1.9). Catalysed by dihydroxy-acid dehydratase: ilvD (ASA_0122).
Step 5: 3-Methyl-2-oxobutanoic acid => L-Valine. L-Valine + 2-Oxoglutarate <=> 3-Methyl-2-oxobutanoic acid + L-Glutamate (R01214, EC 2.6.1.42). Catalysed by branched-chain amino acid aminotransferase: ilvE (ASA_0121).
Step 6: New starting compound: 2-Oxobutanoate => (S)-2-Aceto-2-hydroxybutanoate. Pyruvate + 2-Oxobutanoate <=> (S)-2-Aceto-2-hydroxybutanoate + CO2 (R08648, EC 2.2.1.6). Catalysed by acetolactate synthase I/II/III large subunit: ilvG, ilvI; acetolactate synthase I/III small subunit: ilvH; acetolactate synthase II small subunit: ilvM.
Step 7: (S)-2-Aceto-2-hydroxybutanoate <=> (R)-3-Hydroxy-3-methyl-2-oxopentanoate (R05069, EC 1.1.1.86). Catalysed by ketol-acid reductoisomerase: ilvC.
Step 8: (R)-3-Hydroxy-3-methyl-2-oxopentanoate <=> (R)-2,3-Dihydroxy-3-methylpentanoate. (R)-2,3-Dihydroxy-3-methylpentanoate + NADP+ <=> (R)-3-Hydroxy-3-methyl-2-oxopentanoate + NADPH + H+ (R05068, EC 1.1.1.86). Catalysed by ketol-acid reductoisomerase: ilvC.
Step 9: (R)-2,3-Dihydroxy-3-methylpentanoate => (S)-3-Methyl-2-oxopentanoic acid. (R)-2,3-Dihydroxy-3-methylpentanoate <=> (S)-3-Methyl-2-oxopentanoic acid + H2O (R05070, EC 4.2.1.9). Catalysed by dihydroxy-acid dehydratase: ilvD.
Step 10: (S)-3-Methyl-2-oxopentanoic acid => L-Isoleucine. L-Isoleucine + 2-Oxoglutarate <=> (S)-3-Methyl-2-oxopentanoic acid + L-Glutamate (R02199, EC 2.6.1.42). Catalysed by branched-chain amino acid aminotransferase: ilvE.

Leucine biosynthesis, 2-oxoisovalerate => 2-oxoisocaproate (module M00432, complete in this genome)
Step 1: 3-Methyl-2-oxobutanoic acid + Acetyl-CoA => alpha-Isopropylmalate. alpha-Isopropylmalate + CoA <=> Acetyl-CoA + 3-Methyl-2-oxobutanoic acid + H2O (R01213, EC 2.3.3.13). Catalysed by 2-isopropylmalate synthase: leuA (ASA_1650), leuA (ASA_3409).
Step 2: alpha-Isopropylmalate <=> (2R,3S)-3-Isopropylmalate. alpha-Isopropylmalate <=> 2-Isopropylmaleate + H2O (R03968, EC 4.2.1.33). Catalysed by 3-isopropylmalate/(R)-2-methylmalate dehydratase large subunit: leuC (ASA_3411); 3-isopropylmalate/(R)-2-methylmalate dehydratase small subunit: leuD (ASA_3412). Then: (2R,3S)-3-Isopropylmalate <=> 2-Isopropylmaleate + H2O (R04001, EC 4.2.1.33). Catalysed by 3-isopropylmalate/(R)-2-methylmalate dehydratase large subunit: leuC; 3-isopropylmalate/(R)-2-methylmalate dehydratase small subunit: leuD.
Step 3: (2R,3S)-3-Isopropylmalate => 4-Methyl-2-oxopentanoate. (2R,3S)-3-Isopropylmalate + NAD+ <=> (2S)-2-Isopropyl-3-oxosuccinate + NADH + H+ (R04426, EC 1.1.1.85). Catalysed by 3-isopropylmalate dehydrogenase: leuB (ASA_3410). Then: 4-Methyl-2-oxopentanoate + CO2 <=> (2S)-2-Isopropyl-3-oxosuccinate (R01652). Non-enzymatic.

Isoleucine biosynthesis, pyruvate => 2-oxobutanoate (module M00535, partly present)
Step 1: Pyruvate => (R)-2-Methylmalate. Reaction R07399. No gene is listed for this step.
Step 2: (R)-2-Methylmalate => 2-Methylmaleate. (R)-2-Methylmalate <=> 2-Methylmaleate + H2O (R03896, EC 4.2.1.35). Catalysed by 3-isopropylmalate/(R)-2-methylmalate dehydratase large subunit: leuC; 3-isopropylmalate/(R)-2-methylmalate dehydratase small subunit: leuD.
Step 3: 2-Methylmaleate => D-erythro-3-Methylmalate. 2-Methylmaleate + H2O <=> D-erythro-3-Methylmalate (R03898, EC 4.2.1.35). Catalysed by 3-isopropylmalate/(R)-2-methylmalate dehydratase large subunit: leuC; 3-isopropylmalate/(R)-2-methylmalate dehydratase small subunit: leuD.
Step 4: D-erythro-3-Methylmalate => 2-Oxobutanoate. 2-Oxobutanoate + CO2 + NADH + H+ <=> D-erythro-3-Methylmalate + NAD+ (R00994, EC 1.1.1.85). Catalysed by 3-isopropylmalate dehydrogenase: leuB.

Further reactions
- L-Threonine => 2-Oxobutanoate. L-Threonine <=> 2-Oxobutanoate + Ammonia (R00996, EC 4.3.1.19). Catalysed by threonine dehydratase: ilvA (ASA_0123).
- 3-Methyl-2-oxobutanoic acid <=> L-Valine. L-Valine + Pyruvate <=> 3-Methyl-2-oxobutanoic acid + L-Alanine (R01215, EC 2.6.1.66). Catalysed by valine--pyruvate aminotransferase: avtA (ASA_0012); alanine-synthesizing transaminase: ASA_1684.
- L-Leucine <=> 4-Methyl-2-oxopentanoate. L-Leucine + 2-Oxoglutarate <=> 4-Methyl-2-oxopentanoate + L-Glutamate (R01090, EC 2.6.1.42). Catalysed by branched-chain amino acid aminotransferase: ilvE.

Modules complete in this genome
- Valine/isoleucine biosynthesis, pyruvate => valine / 2-oxobutanoate => isoleucine (M00019)
- Isoleucine biosynthesis, threonine => 2-oxobutanoate => isoleucine (M00570)
- Leucine biosynthesis, 2-oxoisovalerate => 2-oxoisocaproate (M00432)
